Heme biosynthesis in Hyphomicrobium MC1

Genome GCF_000253295.1 (Alphaproteobacteria); 11 of 14 orthologous groups present.

- GlnS, Glutamyl-tRNA synthetase (COG0008; EC 6.1.1.17): HYPMC_RS10205 (WP_013947836.1, 456 aa), HYPMC_RS13210 (WP_013948473.1, 521 aa), HYPMC_RS21800 (WP_013950314.1, 287 aa)
  tRNA(Glu) + L-glutamate + ATP = L-glutamyl-tRNA(Glu) + AMP + diphosphate
- HemB, Delta-aminolevulinic acid dehydratase (porphobilinogen synthase) (COG0113; EC 4.2.1.24): HYPMC_RS12865 (WP_244421046.1, 320 aa)
  2 5-aminolevulinate = porphobilinogen + 2 H2O + H(+)
- HemC, Porphobilinogen deaminase (COG0181; EC 2.5.1.61): HYPMC_RS22285 (WP_013950414.1, 310 aa)
  4 porphobilinogen + H2O = hydroxymethylbilane + 4 NH4(+)
- HemD, Uroporphyrinogen-III synthase (COG1587; EC 4.2.1.75): HYPMC_RS22290 (WP_013950415.1, 244 aa)
  hydroxymethylbilane = uroporphyrinogen III + H2O
- HemE, Uroporphyrinogen-III decarboxylase (COG0407; EC 4.1.1.37): HYPMC_RS10485 (WP_013947893.1, 614 aa), HYPMC_RS21070 (WP_157135533.1, 347 aa)
  uroporphyrinogen III + 4 H(+) = coproporphyrinogen III + 4 CO2
- HemF, Coproporphyrinogen III oxidase, oxygen-dependent (COG0408; EC 1.3.3.3): HYPMC_RS04180 (WP_013946550.1, 302 aa)
  coproporphyrinogen III + O2 + 2 H(+) = protoporphyrinogen IX + 2 CO2 + 2 H2O
- HemN, Coproporphyrinogen III oxidase, SAM-dependent (COG0635; EC 1.3.98.3): HYPMC_RS21760 (WP_013950305.1, 435 aa)
  coproporphyrinogen III + 2 S-adenosyl-L-methionine = protoporphyrinogen IX + 2 5'-deoxyadenosine + 2 L-methionine + 2 CO2
- HemY, Protoporphyrinogen IX oxidase (COG1232; EC 1.3.3.4): HYPMC_RS13615 (WP_013948551.1, 433 aa), HYPMC_RS22265 (WP_013950410.1, 506 aa)
  protoporphyrinogen IX + 3 O2 = protoporphyrin IX + 3 H2O2
- HemJ, Protoporphyrinogen oxidase HemJ (COG1981; EC 1.3.99.-): HYPMC_RS21065 (WP_029670686.1, 175 aa)
- HemH, Protoheme ferro-lyase (ferrochelatase) (COG0276; EC 4.99.1.1): HYPMC_RS03370 (WP_013946379.1, 353 aa)
- CysG2, Siroheme synthase (precorrin-2 oxidase/ferrochelatase domain) (COG1648; EC 1.3.1.76): HYPMC_RS05340 (WP_013946799.1, 340 aa)
  precorrin-2 + NAD(+) = sirohydrochlorin + NADH + 2 H(+)
Not found in this genome: HemA (COG0373), HemL (COG0001), FldA (COG0716)
